(R,R)-butane-2,3-diol biosynthesis in Sulfitobacter marinus

Class: Polyol metabolism. Proteins placed by automatic annotation (unreviewed entries).

Sub-pathway: (R,R)-butane-2,3-diol from pyruvate
Step 2 of 3: acetolactate decarboxylase (EC 4.1.1.5). Genes: SAMN04488040_2775 (A0A1I6UJD3)
  (2S)-2-acetolactate + H(+) = (R)-acetoin + CO2 [RHEA:21580]
